# Caffeine metabolism - Aspergillus nidulans
KEGG pathway ani00232
Organism: Aspergillus nidulans (Eukaryotes > Fungi > Ascomycetes > Eurotiomycetes)
Projected from a reference pathway through KEGG orthologs, so not all of it need apply to this organism.
Class: Metabolism > Biosynthesis of other secondary metabolites

Reactions
  1-Methylxanthine => 1-Methyluric acid. 1-Methylxanthine + H2O + Oxygen <=> 1-Methyluric acid + Hydrogen peroxide (R07942, EC 1.17.3.2). Catalysed by xanthine dehydrogenase/oxidase: ANIA_09178, hxA (ANIA_05613).
  1,3,7-Trimethyluric acid => 3,6,8-Trimethylallantoin. 1,3,7-Trimethyluric acid + Oxygen + 2 H2O <=> 3,6,8-Trimethylallantoin + CO2 + Hydrogen peroxide (R07981, EC 1.7.3.3). Catalysed by urate oxidase: ANIA_09470.
  1,7-Dimethylxanthine => 1,7-Dimethyluric acid. 1,7-Dimethylxanthine + Oxygen + H2O <=> 1,7-Dimethyluric acid + Hydrogen peroxide (R07977, EC 1.17.3.2). Catalysed by xanthine dehydrogenase/oxidase: ANIA_09178, hxA.
  Theobromine => 3,7-Dimethyluric acid. Theobromine + H2O + Oxygen <=> 3,7-Dimethyluric acid + Hydrogen peroxide (R07978, EC 1.17.3.2). Catalysed by xanthine dehydrogenase/oxidase: ANIA_09178, hxA.
  7-Methylxanthine => 7-Methyluric acid. 7-Methylxanthine + Oxygen + H2O <=> 7-Methyluric acid + Hydrogen peroxide (R07979, EC 1.17.3.2). Catalysed by xanthine dehydrogenase/oxidase: ANIA_09178, hxA.

Compounds on the reference map, across all species
Glyoxylate; Xanthine; Xanthosine; Theophylline; Theobromine; Caffeine; 1,7-Dimethylxanthine; 7-Methylxanthosine; 7-Methylxanthine; 7-Methyluric acid; 1,7-Dimethyluric acid; 3-Methylxanthine; 1-Methylxanthine; 1-Methyluric acid; 3,7-Dimethyluric acid; 1,3,7-Trimethyluric acid; 3,6,8-Trimethylallantoin; N-Methylurea; N,N'-Dimethylurea; 5-Acetylamino-6-formylamino-3-methyluracil; 5-Acetylamino-6-amino-3-methyluracil; 1,3,7-Trimethyl-5-hydroxyisourate

Related pathways
  Purine metabolism; Glyoxylate and dicarboxylate metabolism
